MapMan bin: Cytoskeleton organisation > microtubular network
Species: Vanilla planifolia
Database: MapMan bin assignment (PLAZA 5.0)
Identifier: 20.1
Parent bin: Cytoskeleton organisation
Child terms with annotated genes: Cytoskeleton organisation > microtubular network > alpha-beta-Tubulin heterodimer (16); Cytoskeleton organisation > microtubular network > microtubule Tubulin heterodimer formation (17); Cytoskeleton organisation > microtubular network > Kinesin microtubule-based motor protein activities (48); Cytoskeleton organisation > microtubular network > microtubule dynamics (23)

Cytoskeleton organisation > microtubular network > alpha-beta-Tubulin heterodimer (16):
HPP92_000945, HPP92_007947, HPP92_008509, HPP92_008514, HPP92_011886, HPP92_013207, HPP92_013797, HPP92_015698, HPP92_018662, HPP92_018680, HPP92_019560, HPP92_020369, HPP92_023568, HPP92_024827, HPP92_026351, HPP92_026633

Cytoskeleton organisation > microtubular network > microtubule Tubulin heterodimer formation (17):
HPP92_006269, HPP92_007056, HPP92_010073, HPP92_010410, HPP92_012797, HPP92_013545, HPP92_013592, HPP92_017515, HPP92_018030, HPP92_018347, HPP92_018381, HPP92_018529, HPP92_018983, HPP92_019532, HPP92_020548, HPP92_025879, HPP92_028666

Cytoskeleton organisation > microtubular network > Kinesin microtubule-based motor protein activities (48):
- HPP92_000096
- HPP92_000524
- HPP92_000644
- HPP92_000702
- HPP92_001353
- HPP92_001364
- HPP92_001888
- HPP92_002111
- HPP92_002113
- HPP92_002119
- HPP92_003281
- HPP92_003288
- HPP92_005095
- HPP92_005964
- HPP92_005965
- HPP92_008050
- HPP92_008708
- HPP92_010668
- HPP92_010675
- HPP92_010698
- HPP92_010739
- HPP92_010906
- HPP92_010908
- HPP92_011128
- HPP92_011789
- HPP92_011870
- HPP92_012912
- HPP92_013814
- HPP92_015023
- HPP92_015090
- HPP92_015697
- HPP92_016541
- HPP92_018727
- HPP92_019188
- HPP92_019197
- HPP92_019383
- HPP92_021875
- HPP92_022027
- HPP92_022298
- HPP92_023789
- HPP92_023932
- HPP92_023953
- HPP92_025053
- HPP92_025152
- HPP92_025153
- HPP92_025416
- HPP92_026665
- HPP92_027383

Cytoskeleton organisation > microtubular network > microtubule dynamics (23):
- HPP92_003802
- HPP92_004045
- HPP92_004874
- HPP92_005580
- HPP92_005595
- HPP92_005703
- HPP92_006047
- HPP92_006068
- HPP92_007978
- HPP92_008709
- HPP92_011042
- HPP92_011942
- HPP92_011961
- HPP92_013898
- HPP92_015436
- HPP92_016638
- HPP92_016657
- HPP92_016802
- HPP92_016822
- HPP92_017606
- HPP92_024859
- HPP92_028518
- HPP92_028529
